Siroheme biosynthesis in Penicillium expansum

Class: Porphyrin-containing compound metabolism. Proteins placed by automatic annotation (unreviewed entries).

Sub-pathway: sirohydrochlorin from precorrin-2
Step 1 of 1: precorrin-2 dehydrogenase (EC 1.3.1.76). Genes: PEX2_101900 (A0A0A2K223)
  precorrin-2 + NAD(+) = sirohydrochlorin + NADH + 2 H(+) [RHEA:15613]
